Organism: Ichthyobacterium seriolicida JBKA-6, genome GCF_002369955.1 (Bacteroidota); 6 of 12 orthologous groups of one pathway present.

- MetL1, Aspartate kinase (COG0527; EC 2.7.2.4): JBKA6_RS04985 (WP_096686461.1, 459 aa)
  L-aspartate + ATP = 4-phospho-L-aspartate + ADP
- Asd, Aspartate-semialdehyde dehydrogenase (COG0136; EC 1.2.1.11): JBKA6_RS06035 (WP_096686843.1, 330 aa)
  L-aspartate 4-semialdehyde + phosphate + NADP(+) = 4-phospho-L-aspartate + NADPH + H(+)
- DapA, 4-hydroxy-tetrahydrodipicolinate synthase (COG0329; EC 4.3.3.7): JBKA6_RS02615 (WP_096685588.1, 295 aa)
  L-aspartate 4-semialdehyde + pyruvate = (2S,4S)-4-hydroxy-2,3,4,5-tetrahydrodipicolinate + H2O + H(+)
- DapB, 4-hydroxy-tetrahydrodipicolinate reductase (COG0289; EC 1.17.1.8): JBKA6_RS01420 (WP_096685133.1, 233 aa)
  (1) (S)-2,3,4,5-tetrahydrodipicolinate + NAD(+) + H2O = (2S,4S)-4-hydroxy-2,3,4,5-tetrahydrodipicolinate + NADH + H(+). (2) (S)-2,3,4,5-tetrahydrodipicolinate + NADP(+) + H2O = (2S,4S)-4-hydroxy-2,3,4,5-tetrahydrodipicolinate + NADPH + H(+)
- DapD, Tetrahydrodipicolinate N-succinyltransferase (COG2171; EC 2.3.1.117): JBKA6_RS02065 (WP_096685385.1, 271 aa)
  (S)-2,3,4,5-tetrahydrodipicolinate + succinyl-CoA + H2O = (S)-2-succinylamino-6-oxoheptanedioate + CoA
- DapF, Diaminopimelate epimerase (COG0253; EC 5.1.1.7): JBKA6_RS02550 (WP_317044162.1, 253 aa)
  (2S,6S)-2,6-diaminopimelate = meso-2,6-diaminopimelate
Not found in this genome: AbgB (COG1473), LysA (COG0019), ARO8 (COG1167), LysX (COG0189), Lys2b (COG3320), Saccharopine reductase (COG1748)

Pathway or system: Lysine biosynthesis.
